Organism: Azomonas agilis. Proteins placed by automatic annotation (unreviewed entries).

Sub-pathway: (R)-lactate from methylglyoxal
Step 1 of 2: lactoylglutathione lyase (EC 4.4.1.5). Genes: LX59_00521 (A0A562J034)
  (R)-S-lactoylglutathione = methylglyoxal + glutathione [RHEA:19069]
Step 2 of 2: hydroxyacylglutathione hydrolase (EC 3.1.2.6). Genes: gloB (LX59_01962, A0A562I1Z9)
  an S-(2-hydroxyacyl)glutathione + H2O = a 2-hydroxy carboxylate + glutathione + H(+) [RHEA:21864]

Pathway: methylglyoxal degradation (secondary metabolite metabolism) in Azomonas agilis.
